# Arginine biosynthesis - Candidatus Nitrosacidococcus tergens
KEGG pathway ntg00220
Organism: Candidatus Nitrosacidococcus tergens (Prokaryotes > Bacteria > other Gammaproteobacteria > Nitrosacidococcus)
Genes are placed on KEGG's reference pathway by orthology. The organism may not use every step.
Class: Metabolism > Amino acid metabolism

Ornithine biosynthesis, glutamate => ornithine (module M00028, complete in this genome):
Step 1: L-Glutamate => N-Acetyl-L-glutamate. Acetyl-CoA + L-Glutamate <=> CoA + N-Acetyl-L-glutamate (R00259, EC 2.3.1.1). Catalysed by glutamate N-acetyltransferase / amino-acid N-acetyltransferase: argJ (NSCAC_1406); amino-acid N-acetyltransferase: argA (NSCAC_1360).
Step 2: N-Acetyl-L-glutamate => N-Acetyl-L-glutamate 5-phosphate. ATP + N-Acetyl-L-glutamate <=> ADP + N-Acetyl-L-glutamate 5-phosphate (R02649, EC 2.7.2.8). Catalysed by acetylglutamate kinase: argB (NSCAC_1697).
Step 3: N-Acetyl-L-glutamate 5-phosphate => N-Acetyl-L-glutamate 5-semialdehyde. N-Acetyl-L-glutamate 5-semialdehyde + Orthophosphate + NADP+ <=> N-Acetyl-L-glutamate 5-phosphate + NADPH + H+ (R03443, EC 1.2.1.38). Catalysed by N-acetyl-gamma-glutamyl-phosphate reductase: argC (NSCAC_1553).
Step 4: N-Acetyl-L-glutamate 5-semialdehyde => N-Acetylornithine. N-Acetylornithine + 2-Oxoglutarate <=> N-Acetyl-L-glutamate 5-semialdehyde + L-Glutamate (R02283, EC 2.6.1.11). Catalysed by acetylornithine/N-succinyldiaminopimelate aminotransferase: argD (NSCAC_1307).
Step 5: N-Acetylornithine <=> L-Ornithine. N-Acetylornithine + L-Glutamate <=> L-Ornithine + N-Acetyl-L-glutamate (R02282, EC 2.3.1.35). Catalysed by glutamate N-acetyltransferase / amino-acid N-acetyltransferase: argJ.

Arginine biosynthesis, ornithine => arginine (module M00844, complete in this genome):
Step 1: Carbamoyl phosphate + L-Ornithine => L-Citrulline. Carbamoyl phosphate + L-Ornithine <=> Orthophosphate + L-Citrulline (R01398, EC 2.1.3.3). Catalysed by ornithine carbamoyltransferase: argF (NSCAC_1308).
Step 2: L-Citrulline + L-Aspartate => N-(L-Arginino)succinate. ATP + L-Citrulline + L-Aspartate <=> AMP + Diphosphate + N-(L-Arginino)succinate (R01954, EC 6.3.4.5). Catalysed by argininosuccinate synthase: argG (NSCAC_0583).
Step 3: N-(L-Arginino)succinate => L-Arginine + Fumarate. N-(L-Arginino)succinate <=> Fumarate + L-Arginine (R01086, EC 4.3.2.1). Catalysed by argininosuccinate lyase: argH (NSCAC_1756).

Ornithine-ammonia cycle (module M00978, partly present):
Step 1: Ammonia => L-Glutamine. ATP + L-Glutamate + Ammonia <=> ADP + Orthophosphate + L-Glutamine (R00253, EC 6.3.1.2). Catalysed by glutamine synthetase: glnA (NSCAC_1505).
Step 2: L-Glutamine => Carbamoyl phosphate. 2 ATP + L-Glutamine + HCO3- + H2O <=> 2 ADP + Orthophosphate + L-Glutamate + Carbamoyl phosphate (R00575, EC 6.3.5.5). Catalysed by carbamoyl-phosphate synthase large subunit: carB (NSCAC_0227); carbamoyl-phosphate synthase small subunit: carA (NSCAC_0226).
Step 3: Carbamoyl phosphate => L-Citrulline. Reaction R01398 (argF), as in step 1 of module M00844.
Step 4: L-Citrulline => N-(L-Arginino)succinate. Reaction R01954 (argG), as in step 2 of module M00844.
Step 5: N-(L-Arginino)succinate => L-Arginine. Reaction R01086 (argH), as in step 3 of module M00844.
Step 6: L-Arginine => CO2 + Ammonia. Reaction R13308. No gene is listed for this step.

Further reactions:
* L-Glutamate <=> Ammonia. L-Glutamate + NADP+ + H2O <=> 2-Oxoglutarate + Ammonia + NADPH + H+ (R00248, EC 1.4.1.4). Catalysed by glutamate dehydrogenase (NADP+): gdh (NSCAC_0541).
* L-Glutamine => Ammonia. L-Glutamine + H2O <=> L-Glutamate + Ammonia (R00256, EC 6.3.5.5). Catalysed by carbamoyl-phosphate synthase large subunit: carB; carbamoyl-phosphate synthase small subunit: carA.
* Urea => Ammonia + HCO3-. Urea + 2 H2O <=> HCO3- + 2 Ammonia (R13420, EC 3.5.1.5). Catalysed by urease subunit alpha: ureC (NSCAC_0479); urease subunit beta: ureB (NSCAC_0478); urease subunit gamma: ureA (NSCAC_0477).
* 2-Oxoglutarate => L-Glutamate. L-Aspartate + 2-Oxoglutarate <=> Oxaloacetate + L-Glutamate (R00355, EC 2.6.1.1). Catalysed by aspartate aminotransferase: aspC (NSCAC_1014).

Compounds on the reference map, across all species:
CO2; Ammonia; L-Glutamate; 2-Oxoglutarate; L-Aspartate; L-Arginine; L-Glutamine; L-Ornithine; Urea; Fumarate; Carbamoyl phosphate; HCO3-; L-Citrulline; N-Acetylornithine; N-Acetyl-L-glutamate; Urea-1-carboxylate; N-Acetyl-L-glutamate 5-semialdehyde; N-(L-Arginino)succinate; N-Acetyl-L-glutamate 5-phosphate; N-Acetyl-L-citrulline; LysW-L-glutamate; LysW-L-glutamyl 5-phosphate; LysW-L-glutamate 5-semialdehyde; LysW-L-ornithine

Modules complete in this genome:
* Ornithine biosynthesis, glutamate => ornithine (M00028)
* Arginine biosynthesis, ornithine => arginine (M00844)

Related pathways:
* Citrate cycle (TCA cycle); Pyrimidine metabolism; Alanine, aspartate and glutamate metabolism; Arginine and proline metabolism; D-Amino acid metabolism; Nitrogen metabolism
